A KEGG organism pathway
Organism: Xylella fastidiosa M12 (Prokaryotes > Bacteria > other Gammaproteobacteria > Xylella)
Derived from the reference map by orthology, which does not show that the pathway is active here.

[Reactions]
* L-Methionine => S-Adenosyl-L-methionine. Orthophosphate + Diphosphate + S-Adenosyl-L-methionine <=> ATP + L-Methionine + H2O (R00177, EC 2.5.1.6). Catalysed by S-adenosylmethionine synthetase: Xfasm12_1840.
* cis-beta-D-Glucosyl-2-hydroxycinnamate => cis-2-Hydroxycinnamate. cis-beta-D-Glucosyl-2-hydroxycinnamate + H2O <=> cis-2-Hydroxycinnamate + D-Glucose (R04998, EC 3.2.1.21). Catalysed by beta-glucosidase: Xfasm12_1800, Xfasm12_2005.
* 3-Dehydroshikimate => 3,5-Dehydroshikimate. 3-Dehydroshikimate + NADP+ <=> 3,5-Dehydroshikimate + NADPH + H+ (R12885, EC 1.1.1.25). Catalysed by shikimate dehydrogenase: Xfasm12_1685.

This pathway is Biosynthesis of various plant secondary metabolites - Xylella fastidiosa M12.
KEGG pathway xfm00999
Class: Metabolism > Biosynthesis of other secondary metabolites
